Vitamin E metabolism in Haemonchus contortus
Subsystem of Haecon_GEMv04 (haecon-GEM), a genome-scale metabolic model of Haemonchus contortus. It holds 35 reactions and 21 genes.

1. MAR06423
   alpha-tocotrienol + monodehydroascorbate ⇌ alpha-tocotrienoxyl radical + ascorbate  (cytosol)
   Evidence: PMID 11160563

2. MAR06432, EC 1.1.1.35, 1.3.3.6, 2.3.1.154, 2.3.1.16, 3.1.2.2, 4.2.1.17, 5.1.99.4, 6.2.1.-
   13-carboxy-alpha-tocotrienol + ATP + CoA + 2 H2O + NAD+ → 11-carboxy-alpha-tocotrienol + AMP + 2 H+ + NADH + PPi + propanoyl-CoA  (mitochondria)
   Genes: V3C99_000507 or V3C99_002456 or V3C99_004001 or V3C99_004769 or V3C99_005832 or V3C99_007607 or V3C99_008969 or V3C99_009075 or V3C99_009717 or V3C99_013654 or V3C99_015552 or V3C99_017659 or V3C99_018939

3. MAR06433, EC 1.1.1.35, 1.3.1.34, 1.3.3.6, 2.3.1.16, 3.1.2.2, 3.1.2.27, 4.2.1.17, 5.1.99.4, 5.3.3.8, 6.2.1.-
   11-carboxy-alpha-tocotrienol + ATP + CoA + 2 H2O + NAD+ + O2 → 9-carboxy-alpha-tocotrienol + acetyl-CoA + AMP + 2 H+ + H2O2 + NADH + PPi  (mitochondria)
   Genes: V3C99_000507 or V3C99_002456 or V3C99_004001 or V3C99_004769 or V3C99_005832 or V3C99_007607 or V3C99_008969 or V3C99_009075 or V3C99_009717 or V3C99_013502 or V3C99_013654 or V3C99_015552 or V3C99_017659 or V3C99_018939

4. MAR06434
   9-carboxy-alpha-tocotrienol + ATP + CoA + 2 H2O + NAD+ → 7-carboxy-alpha-tocotrienol + AMP + 2 H+ + NADH + PPi + propanoyl-CoA  (mitochondria)

5. MAR06435, EC 1.1.1.35, 1.3.1.34, 1.3.3.6, 2.3.1.16, 3.1.2.2, 3.1.2.27, 4.2.1.17, 5.1.99.4, 5.3.3.8, 6.2.1.-
   7-carboxy-alpha-tocotrienol + ATP + CoA + 2 H2O + O2 → 5-carboxy-alpha-chromanol + acetyl-CoA + AMP + H+ + H2O2 + PPi  (mitochondria)
   Genes: V3C99_000507 or V3C99_002456 or V3C99_004001 or V3C99_004769 or V3C99_005832 or V3C99_007607 or V3C99_008969 or V3C99_009075 or V3C99_009717 or V3C99_013502 or V3C99_013654 or V3C99_015552 or V3C99_017659 or V3C99_018939

6. MAR06436, EC 1.1.1.35, 1.3.3.6, 2.3.1.154, 2.3.1.16, 3.1.2.2, 4.2.1.17, 5.1.99.4, 6.2.1.-
   5-carboxy-alpha-chromanol + ATP + CoA + 2 H2O + NAD+ + O2 → 3-carboxy-alpha-chromanol + AMP + 2 H+ + H2O2 + NADH + PPi + propanoyl-CoA  (mitochondria)
   Genes: V3C99_000507 or V3C99_002456 or V3C99_004001 or V3C99_004769 or V3C99_005832 or V3C99_007607 or V3C99_008969 or V3C99_009075 or V3C99_009717 or V3C99_013654 or V3C99_015552 or V3C99_017659 or V3C99_018939

7. MAR06447
   13-carboxy-gamma-tocotrienol + ATP + CoA + 2 H2O + NAD+ → 11-carboxy-gamma-tocotrienol + AMP + 2 H+ + NADH + PPi + propanoyl-CoA  (mitochondria)

8. MAR06448, EC 1.1.1.35, 1.3.1.34, 1.3.3.6, 2.3.1.16, 3.1.2.2, 3.1.2.27, 4.2.1.17, 5.1.99.4, 5.3.3.8, 6.2.1.-
   11-carboxy-gamma-tocotrienol + ATP + CoA + 2 H2O + NAD+ + O2 → 9-carboxy-gamma-tocotrienol + acetyl-CoA + AMP + 2 H+ + H2O2 + NADH + PPi  (mitochondria)
   Genes: V3C99_000507 or V3C99_002456 or V3C99_004001 or V3C99_004769 or V3C99_005832 or V3C99_007607 or V3C99_008969 or V3C99_009075 or V3C99_009717 or V3C99_013502 or V3C99_013654 or V3C99_015552 or V3C99_017659 or V3C99_018939

9. MAR06450, EC 1.1.1.35, 1.3.3.6, 2.3.1.154, 2.3.1.16, 3.1.2.2, 4.2.1.17, 5.1.99.4, 6.2.1.-
   9-carboxy-gamma-tocotrienol + ATP + CoA + 2 H2O + NAD+ → 7-carboxy-gamma-tocotrienol + AMP + 2 H+ + NADH + PPi + propanoyl-CoA  (mitochondria)
   Genes: V3C99_000507 or V3C99_002456 or V3C99_004001 or V3C99_004769 or V3C99_005832 or V3C99_007607 or V3C99_008969 or V3C99_009075 or V3C99_009717 or V3C99_013654 or V3C99_015552 or V3C99_017659 or V3C99_018939

10. MAR06451, EC 1.1.1.35, 1.3.1.34, 1.3.3.6, 2.3.1.16, 3.1.2.2, 3.1.2.27, 4.2.1.17, 5.1.99.4, 5.3.3.8, 6.2.1.-
   7-carboxy-gamma-tocotrienol + ATP + CoA + 2 H2O + O2 → 5-carboxy-gamma-chromanol + acetyl-CoA + AMP + H+ + H2O2 + PPi  (mitochondria)
   Genes: V3C99_000507 or V3C99_002456 or V3C99_004001 or V3C99_004769 or V3C99_005832 or V3C99_007607 or V3C99_008969 or V3C99_009075 or V3C99_009717 or V3C99_013502 or V3C99_013654 or V3C99_015552 or V3C99_017659 or V3C99_018939

11. MAR06453, EC 1.1.1.35, 1.3.3.6, 2.3.1.154, 2.3.1.16, 3.1.2.2, 4.2.1.17, 5.1.99.4, 6.2.1.-
   5-carboxy-gamma-chromanol + ATP + CoA + 2 H2O + NAD+ + O2 → AMP + gamma-carboxyethyl-hydroxychroman + 2 H+ + H2O2 + NADH + PPi + propanoyl-CoA  (mitochondria)
   Genes: V3C99_000507 or V3C99_002456 or V3C99_004001 or V3C99_004769 or V3C99_005832 or V3C99_007607 or V3C99_008969 or V3C99_009075 or V3C99_009717 or V3C99_013654 or V3C99_015552 or V3C99_017659 or V3C99_018939

12. MAR06459
   5-nitro-gamma-tocopherol ⇌ gamma-tocopheroxyl-radical + nitrite  (cytosol)
   Evidence: PMID 11890747, 9789014

13. MAR06456
   gamma-tocopheroxyl-radical + H+ ⇌ gamma-tocopherol  (cytosol)
   Evidence: PMID 9789014

14. MAR06460
   5-nitro-gamma-tocopherol + H2O ⇌ gamma-tocopherol + H+ + peroxynitrite  (cytosol)
   Evidence: PMID 11890747

15. MAR06457
   8alpha-hydroxy-gamma-tocopherone ⇌ gamma-tocopheroxyl-radical + hydroxide  (cytosol)
   Evidence: PMID 10385606, 9789014, 11722951

16. MAR04007, EC 1.3.3.6
   gamma-tocopheroxyl-radical + H2O ⇌ 8alpha-hydroxy-gamma-tocopherone + H+  (cytosol)
   Evidence: PMID 10385606, 11722951, 9789014

17. MAR06458
   8alpha-hydroxy-gamma-tocopherone ⇌ gamma-tocopheryl-quinone  (cytosol)
   Evidence: PMID 9789014, 11722951

18. MAR06461
   nitrosoperoxycarbonate → CO2 + peroxynitrite  (cytosol)
   Evidence: PMID 9425126

19. MAR06470
   13-carboxy-gamma-tocopherol + ATP + CoA + 2 H2O + NAD+ + O2 → 11-carboxy-gamma-chromanol + AMP + 2 H+ + H2O2 + NADH + PPi + propanoyl-CoA  (mitochondria)

20. MAR06471, EC 1.1.1.35, 1.3.3.6, 2.3.1.154, 2.3.1.16, 3.1.2.2, 4.2.1.17, 5.1.99.4, 6.2.1.-
   11-carboxy-gamma-chromanol + ATP + CoA + 2 H2O + NAD+ + O2 → 9-carboxy-gamma-chromanol + acetyl-CoA + AMP + 2 H+ + H2O2 + NADH + PPi  (mitochondria)
   Genes: V3C99_000507 or V3C99_002456 or V3C99_004001 or V3C99_004769 or V3C99_005832 or V3C99_007607 or V3C99_008969 or V3C99_009075 or V3C99_009717 or V3C99_013654 or V3C99_015552 or V3C99_017659 or V3C99_018939

21. MAR06472, EC 1.1.1.35, 1.3.3.6, 2.3.1.154, 2.3.1.16, 3.1.2.2, 4.2.1.17, 5.1.99.4, 6.2.1.-
   9-carboxy-gamma-chromanol + ATP + CoA + 2 H2O + NAD+ + O2 → 7-carboxy-gamma-chromanol + AMP + 2 H+ + H2O2 + NADH + PPi + propanoyl-CoA  (mitochondria)
   Genes: V3C99_000507 or V3C99_002456 or V3C99_004001 or V3C99_004769 or V3C99_005832 or V3C99_007607 or V3C99_008969 or V3C99_009075 or V3C99_009717 or V3C99_013654 or V3C99_015552 or V3C99_017659 or V3C99_018939

22. MAR06473, EC 1.1.1.35, 1.3.3.6, 2.3.1.154, 2.3.1.16, 3.1.2.2, 4.2.1.17, 5.1.99.4, 6.2.1.-
   7-carboxy-gamma-chromanol + ATP + CoA + 2 H2O + NAD+ + O2 → 5-carboxy-gamma-chromanol + acetyl-CoA + AMP + 2 H+ + H2O2 + NADH + PPi  (mitochondria)
   Genes: V3C99_000507 or V3C99_002456 or V3C99_004001 or V3C99_004769 or V3C99_005832 or V3C99_007607 or V3C99_008969 or V3C99_009075 or V3C99_009717 or V3C99_013654 or V3C99_015552 or V3C99_017659 or V3C99_018939

23. MAR06500
   alpha-tocopheryl hydroquinone [cytosol] + ubiquinone [mitochondria] ⇌ alpha-tocopheryl quinone [cytosol] + ubiquinol [mitochondria]
   Evidence: PMID 9223282

24. MAR06501
   8alpha-hydroxytocopherone ⇌ alpha-tocopheryl quinone  (cytosol)
   Evidence: PMID 10385606

25. MAR03047, EC 1.14.99.10
   alpha-tocopheryl hydroquinone + ubiquinone ⇌ alpha-tocopheryl quinone + ubiquinol  (cytosol)
   Evidence: PMID 9223282

26. MAR06482
   13-carboxy-alpha-tocopherol + ATP + CoA + 2 H2O + NAD+ + O2 → 11-carboxy-alpha-chromanol + AMP + 2 H+ + H2O2 + NADH + PPi + propanoyl-CoA  (mitochondria)

27. MAR06484, EC 1.1.1.35, 1.3.3.6, 2.3.1.154, 2.3.1.16, 3.1.2.2, 4.2.1.17, 5.1.99.4, 6.2.1.-
   11-carboxy-alpha-chromanol + ATP + CoA + 2 H2O + NAD+ + O2 → 9-carboxy-alpha-chromanol + acetyl-CoA + AMP + 2 H+ + H2O2 + NADH + PPi  (mitochondria)
   Genes: V3C99_000507 or V3C99_002456 or V3C99_004001 or V3C99_004769 or V3C99_005832 or V3C99_007607 or V3C99_008969 or V3C99_009075 or V3C99_009717 or V3C99_013654 or V3C99_015552 or V3C99_017659 or V3C99_018939

28. MAR06486, EC 1.1.1.35, 1.3.3.6, 2.3.1.154, 2.3.1.16, 3.1.2.2, 4.2.1.17, 5.1.99.4, 6.2.1.-
   9-carboxy-alpha-chromanol + ATP + CoA + 2 H2O + NAD+ + O2 → 7-carboxy-alpha-chromanol + AMP + 2 H+ + H2O2 + NADH + PPi + propanoyl-CoA  (mitochondria)
   Genes: V3C99_000507 or V3C99_002456 or V3C99_004001 or V3C99_004769 or V3C99_005832 or V3C99_007607 or V3C99_008969 or V3C99_009075 or V3C99_009717 or V3C99_013654 or V3C99_015552 or V3C99_017659 or V3C99_018939

29. MAR06488
   7-carboxy-alpha-chromanol + ATP + CoA + 2 H2O + NAD+ + O2 → 5-carboxy-alpha-chromanol + acetyl-CoA + AMP + 2 H+ + H2O2 + NADH + PPi  (mitochondria)

30. MAR03049, EC 1.14.14.1
   H2O + 7,8-Epoxy-8Alpha-Hydroperoxytocopherone ⇌ H2O2 + 5,6-Epoxy-Alpha-Tocopheryl Quinone  (cytosol)
   Evidence: PMID 10385606

31. MAR03050
   H2O + 4Alpha,5-Epoxy-8Alpha-Hydroperoxytocopherone ⇌ H2O2 + 2,3-Epoxy-Alpha-Tocopheryl Quinone  (cytosol)
   Evidence: PMID 10385606

32. MAR06490, EC 2.4.1.17
   gamma-carboxyethyl-hydroxychroman + UDP-glucuronate → gamma-CEHC-glucuronide + UDP  (cytosol)
   Genes: V3C99_007068 or V3C99_007069 or V3C99_007540 or V3C99_012650 or V3C99_012940 or V3C99_012941
   Evidence: PMID 10191290

33. MAR06492, EC 3.2.1.31
   gamma-CEHC-glucuronide + H2O ⇌ gamma-carboxyethyl-hydroxychroman + glucuronate + H+  (cytosol)
   Genes: V3C99_003803
   Evidence: PMID 10191290

34. MAR06495, EC 2.4.1.17
   3-carboxy-alpha-chromanol + UDP-glucuronate → alpha-CEHC-glucuronide + UDP  (cytosol)
   Genes: V3C99_007068 or V3C99_007069 or V3C99_007540 or V3C99_012650 or V3C99_012940 or V3C99_012941
   Evidence: PMID 10191290

35. MAR06496, EC 3.2.1.31
   alpha-CEHC-glucuronide + H2O → 3-carboxy-alpha-chromanol + glucuronate + H+  (cytosol)
   Genes: V3C99_003803
   Evidence: PMID 10191290, 11818531, 11087858, 10690708